LPS lipid A biosynthesis in Planktothrix paucivesiculata PCC 9631

Class: Bacterial outer membrane biogenesis. Proteins placed by automatic annotation (unreviewed entries).

Member: glucosamine-1-phosphate N-acetyltransferase (EC 2.3.1.157); UDP-N-acetylglucosamine diphosphorylase (EC 2.7.7.23). Genes: glmU (PL9631_490057, A0A7Z9BW56)
  alpha-D-glucosamine 1-phosphate + acetyl-CoA = N-acetyl-alpha-D-glucosamine 1-phosphate + CoA + H(+) [RHEA:13725]
  N-acetyl-alpha-D-glucosamine 1-phosphate + UTP + H(+) = UDP-N-acetyl-alpha-D-glucosamine + diphosphate [RHEA:13509]
Member: UDP-3-O-(3-hydroxymyristoyl)glucosamine N-acyltransferase (EC 2.3.1.191). Genes: lpxD (PL9631_110094, A0A7Z9BQ46)
  a UDP-3-O-[(3R)-3-hydroxyacyl]-alpha-D-glucosamine + a (3R)-hydroxyacyl-[ACP] = a UDP-2-N,3-O-bis[(3R)-3-hydroxyacyl]-alpha-D-glucosamine + holo-[ACP] + H(+) [RHEA:53836]
